Organism: Arabidopsis thaliana Ler
Source: LerCyc enzyme list, placed on PMN pathways by enzyme name (computationally predicted pathway/genome database)

Reactions in order:
1. GTP + H2O => H+ + formate + 7,8-dihydroneopterin 3'-triphosphate (EC 3.5.4.16)
   enzyme: GTP cyclohydrolase I, encoded by GENE-AXX17_AT3G07220
2. 7,8-dihydroneopterin 3'-triphosphate + H2O => H+ + 7,8-dihydroneopterin 3'-phosphate + diphosphate (EC 3.6.1.67)
   enzyme: dihydroneopterin triphosphate diphosphatase, encoded by GENE-AXX17_AT1G62830
3. 7,8-dihydroneopterin 3'-phosphate + H2O => D-erythro-7,8-dihydroneopterin + phosphate (EC 3.6.1)
   no enzyme is linked to this step in the database
4. D-erythro-7,8-dihydroneopterin => glycolaldehyde + 6-(hydroxymethyl)-7,8-dihydropterin (EC 4.1.2.25)
   enzyme: dihydroneopterin aldolase, encoded by GENE-AXX17_AT5G62530, GENE-AXX17_AT3G23310, GENE-AXX17_AT3G11690
5. 6-(hydroxymethyl)-7,8-dihydropterin + ATP => H+ + (7,8-dihydropterin-6-yl)methyl diphosphate + AMP (EC 2.7.6.3)
   enzyme: 2-amino-4-hydroxy-6-hydroxymethyldihydropteridine diphosphokinase, encoded by GENE-AXX17_AT1G63240, GENE-AXX17_AT4G34400, GENE-AXX17_AT2G14540
6. chorismate + L-glutamine => 4-amino-4-deoxychorismate + L-glutamate (EC 2.6.1.85)
   enzyme: 4-amino-4-deoxychorismate synthase, encoded by GENE-AXX17_AT2G24980
7. 4-amino-4-deoxychorismate => H+ + 4-aminobenzoate + pyruvate (EC 4.1.3.38)
   enzyme: aminodeoxychorismate lyase, encoded by GENE-AXX17_AT5G57140, GENE-AXX17_AT3G49510
8. (7,8-dihydropterin-6-yl)methyl diphosphate + 4-aminobenzoate => 7,8-dihydropteroate + diphosphate (EC 2.5.1.15)
   enzyme: dihydropteroate synthase, encoded by GENE-AXX17_AT1G63240, GENE-AXX17_AT4G34400, GENE-AXX17_AT2G14540
   follows step 5
9. L-glutamate + 7,8-dihydropteroate + ATP => H+ + 7,8-dihydrofolate monoglutamate + phosphate + ADP (EC 6.3.2.12)
   enzyme: dihydrofolate synthetase, encoded by GENE-AXX17_AT5G39230
10. a 7,8-dihydrofolate + NADPH + H+ => a tetrahydrofolate + NADP+ (EC 1.5.1.3)
   enzyme: dihydrofolate reductase, encoded by GENE-AXX17_AT2G11420, GENE-AXX17_AT4G28240, GENE-AXX17_AT2G11440, GENE-AXX17_AT2G17080, GENE-AXX17_AT4G39570
11. a tetrahydrofolate + L-glutamate + ATP => a tetrahydrofolate + ADP + phosphate (EC 6.3.2.17)
   enzyme: folylpoly-alpha-glutamate synthetase, encoded by GENE-AXX17_AT5G05490, GENE-AXX17_AT3G50250, GENE-AXX17_AT3G09940
12. 5,6,7,8-tetrahydrofolate + L-glutamate + ATP => 2 H+ + THF-L-glutamate + ADP + phosphate (EC 6.3.2.17)
   no enzyme is linked to this step in the database
   follows step 10
13. UDP-α-D-glucose + 4-aminobenzoate => p-aminobenzoate-β-D-glucopyranosyl ester + UDP
   no enzyme is linked to this step in the database
   follows step 7
14. a 5,10-methenyltetrahydrofolate + H2O <=> an N10-formyltetrahydrofolate + H+ (EC 3.5.4.9)
   enzyme: methenyltetrahydrofolate cyclohydrolase, encoded by GENE-AXX17_AT4G00780, GENE-AXX17_AT2G35520, GENE-AXX17_AT4G00760, GENE-AXX17_AT2G35530, GENE-AXX17_AT3G12320
15. an N10-formyltetrahydrofolate + ADP + phosphate <=> a tetrahydrofolate + ATP + formate (EC 6.3.4.3)
   enzyme: formate:tetrahydropteroylpolyglutamate ligase, encoded by GENE-AXX17_AT1G44680, GENE-AXX17_AT2G07790

Genes (27): GENE-AXX17_AT3G07220, GENE-AXX17_AT1G62830, GENE-AXX17_AT5G62530, GENE-AXX17_AT3G23310, GENE-AXX17_AT3G11690, GENE-AXX17_AT1G63240, GENE-AXX17_AT4G34400, GENE-AXX17_AT2G14540, GENE-AXX17_AT2G24980, GENE-AXX17_AT5G57140, GENE-AXX17_AT3G49510, GENE-AXX17_AT5G39230, GENE-AXX17_AT2G11420, GENE-AXX17_AT4G28240, GENE-AXX17_AT2G11440, GENE-AXX17_AT2G17080, GENE-AXX17_AT4G39570, GENE-AXX17_AT5G05490, GENE-AXX17_AT3G50250, GENE-AXX17_AT3G09940, GENE-AXX17_AT4G00780, GENE-AXX17_AT2G35520, GENE-AXX17_AT4G00760, GENE-AXX17_AT2G35530, GENE-AXX17_AT3G12320, GENE-AXX17_AT1G44680, GENE-AXX17_AT2G07790

The pathway described above is: tetrahydrofolate biosynthesis II

Identifier: PWY-3742
Pathway class: Folate Biosynthesis
Evidence in the reference record: computational

Summary (from the reference record of this pathway):
General information: Tetrahydrofolate (vitamin B9) and its derivatives, commonly termed folates, are vital cofactors for enzymes mediating one-carbon-transfer reactions [PMID 9190084] [PMID 10785666]. Folates are involved in a wide range of key metabolic functions including the biosynthesis of methionine, purines, thymidylate and panthotenate. In plants folates are also involved in photorespiration, amino acid metabolism and chloroplastic protein biosynthesis [PMID 11960743] [PMID 12644692]. The fluxes through C1 pathways mediated by folates are especially high for methylated compounds such as the secondary metabolites lignin, alkaloids and betaines and for primary metabolites such as choline, pectine and chlorophyll [PMID 11337394]. Although the biosynthetic steps in microbial folate biosynthesis essentially mirror the plant variant several differences are noteworthy. In contrast to the bacteria pathway (superpathway of tetrahydrofolate biosynthesis and salvage) which predominantly takes place in the cytosol, the plant variant of tetrahydrofolate biosynthesis is split between three subcellular compartments [PMID 11960743]. Several plant enzymes involved in the tetrahydrofolate biosynthesis differ from their microbial counterparts with regard to functionality, regulation and composition [PMID 9190084] [PMID 14745019] [PMID 15500462]. Plants prefer the polyglutamylated forms of folates (compare folate polyglutamylation, folate polyglutamylation II) since the turnover rate of those compounds is markedly increased [PMID 9190084] and meets the high demands for folates as observed in plants [PMID 11960743]. In addition the conjugated forms of folate facilitate the retention of the vitamin within the cell and its subcellular compartments [PMID 1916088]. Bacteria, fungi, and plants synthesize folates de novo, but humans are unable to synthesize folate and need a dietary supply. Lack of folate is the most serious vitamin deficiency decease for humans and results in reduced DNA synthesis and cell division rate. Folates are, to a varying degree, all unstable, due to the oxidative cleavage into pteridine and pPABA glutamate moieties which is additionally promoted by light. The high demand for folate in fundamental metabolic processes and their chemical susceptibility to oxygen and light may be part of the difficulties to prevent folate deficiency even in highly developed countries and has aroused intensive research to genetically engineer the folate biosynthetic pathway. Special information: Folates are tripartite molecules and are made up of pterin, p-aminobenzoate (pABA) and glutamate moieties. In plants the pterin moiety is formed from GTP in the cytosol, which couples to pABA (synthesized in plastids) in mitochondria followed by subsequent glutamylation and reduction steps which may take place in cytosol, mitochondria and plastids [PMID 11960743] [PMID 11752472]. The one-carbon units are either attached to the N-5 of the pterin moiety, to the N-10 of the pAPA moiety or are brigded in between those two (e.g. 5,10-methenyl or methylene-THF). Increased efforts in research to unravel the plant folate biosynthesis have recently resulted in the cloning of the missing plant enzymes - aminodeoxychorismate synthase (ADCS) [PMID 14745019], aminodeoxychorismate lyase (ADC lyase) [PMID 15500462] and dihydroneopterin aldolase (DHN aldolase) [PMID 15107504] [PMID 15165863]completing the enzymatic steps in folate biosynthesis. In the pABA branch a reaction unique to plants has been identified, which reversibly converts pABA to its glucose ester by a cytosolic glucosyltransferase. It has been shown that most of the pAPA in plants exists as glucose ester. Although the physiological function of this reaction remains to be elucidated the glucose ester was proposed to be involved in storage and transportation processes of pAPA [PMID 12668665]. The complete set of folate enzymes is only present in mitochondria. However, the recent discovery that folylpolyglutamate synthases are present in cytosol, mitochondria and plastids with each of them encoded by a different gene in Arabidopsis thaliana [PMID 11752472] points to the fact that at least parts of the pathway can be carried out independently in those compartments. Interestingly, the enzyme hydrolyzing the polyglutamylated folates (γ-glutamyl hydrolase) has been found to be an extracellular enzyme in plants [PMID 8912628]. Consequently, the transport and exact conversion of folates and their derivatives within the different cell compartments and their regulation pattern remains to be clarified before successfully attempting the endeavor to genetically engineer this pathway.
